L-arginine biosynthesis in Luteimonas deserti

Class: Amino-acid biosynthesis. Proteins placed by automatic annotation (unreviewed entries).

Sub-pathway: N(2)-acetyl-L-ornithine from L-glutamate
Step 2 of 4: acetylglutamate kinase (EC 2.7.2.8). Genes: H0E82_14950 (A0A7Z0QUH9)
  N-acetyl-L-glutamate + ATP = N-acetyl-L-glutamyl 5-phosphate + ADP [RHEA:14629]
Step 3 of 4: N-acetyl-gamma-glutamyl-phosphate reductase (EC 1.2.1.38). Genes: argC (H0E82_14955, A0A7Z0QU76)
  N-acetyl-L-glutamate 5-semialdehyde + phosphate + NADP(+) = N-acetyl-L-glutamyl 5-phosphate + NADPH + H(+) [RHEA:21588]
Step 4 of 4: acetylornithine transaminase (EC 2.6.1.11). Genes: argD (H0E82_11485, A0A7Z0QT90)
  N(2)-acetyl-L-ornithine + 2-oxoglutarate = N-acetyl-L-glutamate 5-semialdehyde + L-glutamate [RHEA:18049]

Sub-pathway: carbamoyl phosphate from bicarbonate
Step 1 of 1: carbamoyl-phosphate synthase (glutamine-hydrolyzing) (EC 6.3.5.5). Genes: carA (H0E82_11270, A0A7Z0QUM5)
  hydrogencarbonate + L-glutamine + 2 ATP + H2O = carbamoyl phosphate + L-glutamate + 2 ADP + phosphate + 2 H(+) [RHEA:18633]
  L-glutamine + H2O = L-glutamate + NH4(+) [RHEA:15889]
Step 1 of 1: carbamoyl-phosphate synthase (glutamine-hydrolyzing) (EC 6.3.5.5); carbamoyl-phosphate synthase (ammonia) (EC 6.3.4.16). Genes: carB (H0E82_11280, A0A7Z0QR53)
  hydrogencarbonate + L-glutamine + 2 ATP + H2O = carbamoyl phosphate + L-glutamate + 2 ADP + phosphate + 2 H(+) [RHEA:18633]
  hydrogencarbonate + NH4(+) + 2 ATP = carbamoyl phosphate + 2 ADP + phosphate + 2 H(+) [RHEA:18029]

Sub-pathway: L-arginine from L-ornithine and carbamoyl phosphate
Step 2 of 3: argininosuccinate synthase (EC 6.3.4.5). Genes: argG (H0E82_14935, A0A7Z0QSG5)
  L-citrulline + L-aspartate + ATP = 2-(N(omega)-L-arginino)succinate + AMP + diphosphate + H(+) [RHEA:10932]
Step 3 of 3: argininosuccinate lyase (EC 4.3.2.1). Genes: argH (H0E82_14960, A0A7Z0QUE7)
  2-(N(omega)-L-arginino)succinate = fumarate + L-arginine [RHEA:24020]

Not placed at a step:
Member: N-acetylornithine carbamoyltransferase (EC 2.1.3.9). Genes: argF' (H0E82_14930, A0A7Z0QSH0)
  N(2)-acetyl-L-ornithine + carbamoyl phosphate = N(2)-acetyl-L-citrulline + phosphate + H(+) [RHEA:18609]
Member. Genes: argE' (H0E82_14945, A0A7Z0QU03)
  N(2)-acetyl-L-citrulline + H2O = L-citrulline + acetate [RHEA:61092]
